# Novobiocin biosynthesis - Bermanella marisrubri
KEGG pathway bmar00401
Organism: Bermanella marisrubri (Prokaryotes > Bacteria > other Gammaproteobacteria > Bermanella)
The steps and any description are KEGG's general ones. This genome's genes are matched to them by orthology.
Only part of this genome's gene assignments is listed here.
Class: Metabolism > Biosynthesis of other secondary metabolites

Reactions:
- L-Tyrosine <=> 3-(4-Hydroxyphenyl)pyruvate. L-Tyrosine + 2-Oxoglutarate <=> 3-(4-Hydroxyphenyl)pyruvate + L-Glutamate (R00734, EC 2.6.1.1, 2.6.1.9). Catalysed by aspartate aminotransferase: HF888_06635; histidinol-phosphate aminotransferase: HF888_03880, HF888_06490.
- Prephenate => 3-(4-Hydroxyphenyl)pyruvate. Prephenate + NAD+ <=> 3-(4-Hydroxyphenyl)pyruvate + CO2 + NADH + H+ (R01728, EC 1.3.1.12). Catalysed by cyclohexadieny/prephenate dehydrogenase / 3-phosphoshikimate 1-carboxyvinyltransferase: HF888_06495.
